Organism: Chionoecetes opilio. Proteins placed by automatic annotation (unreviewed entries).

Sub-pathway: IMP from hypoxanthine
Step 1 of 1: hypoxanthine phosphoribosyltransferase (EC 2.4.2.8). Genes: HPRT1 (GWK47_051750, A0A8J5CRU3)
  IMP + diphosphate = hypoxanthine + 5-phospho-alpha-D-ribose 1-diphosphate [RHEA:17973]

Not placed at a step:
Other members. Genes: AMPD2 (GWK47_019297, A0A8J5CFY8)

Pathway: IMP biosynthesis via salvage pathway (purine metabolism) in Chionoecetes opilio.
